# Protein translocation > mitochondrion

Organism: Olea europaea
Source: MapMan bin assignment (PLAZA 5.0)

Protein translocation > mitochondrion > outer mitochondrion membrane TOM translocation system (8):
Oeu005103.1, Oeu007232.1, Oeu011221.1, Oeu011748.2, Oeu019231.2, Oeu020447.1, Oeu023909.2, Oeu044878.3

Protein translocation > mitochondrion > outer mitochondrion membrane SAM insertion system (4):
Oeu059714.1, Oeu011113.1, Oeu051627.1, Oeu000976.1

Protein translocation > mitochondrion > inner mitochondrion membrane TIM translocation system (21):
Oeu018739.1, Oeu021968.1, Oeu014350.1, Oeu042777.2, Oeu006700.1, Oeu041433.1, Oeu000356.1, Oeu062471.2, Oeu027300.1, Oeu008114.1, Oeu002491.1, Oeu063991.1, Oeu033746.1, Oeu022228.1, Oeu061202.1, Oeu018737.2, Oeu005558.1, Oeu057092.3, Oeu004351.1, Oeu058699.1, Oeu000604.2

Protein translocation > mitochondrion > inner mitochondrion membrane TIM22 insertion system (8):
- Oeu011630.1
- Oeu014415.1
- Oeu017418.1
- Oeu023392.2
- Oeu029803.1
- Oeu030799.1
- Oeu032100.1
- Oeu036200.1

Protein translocation > mitochondrion > inner mitochondrion membrane presequence-dependent insertion system (3):
Oeu063528.2, Oeu009958.1, Oeu034335.1

Identifier: 23.2
Parent bin: Protein translocation
Child terms with annotated genes: Protein translocation > mitochondrion > outer mitochondrion membrane TOM translocation system (8); Protein translocation > mitochondrion > outer mitochondrion membrane SAM insertion system (4); Protein translocation > mitochondrion > inner mitochondrion membrane TIM translocation system (21); Protein translocation > mitochondrion > inner mitochondrion membrane TIM22 insertion system (8); Protein translocation > mitochondrion > inner mitochondrion membrane presequence-dependent insertion system (3)
